EMBL GEMs Gordonia rhizosphera NBRC 16068: Pyruvate metabolism
Organism: Gordonia rhizosphera NBRC 16068
15 reactions and 24 genes.
The model file names no subsystems; reactions are grouped by the subsystem or pathway that their identifiers have in BiGG, VMH, KEGG or MetaCyc, so a group may be only a fragment of its pathway.

- Acetate + ATP <-> Acetyl phosphate + ADP in the cytosol. Acetate kinase (EC 2.7.2.15), encoded by WP_006331276.1 or WP_006334375.1.
- Acetyl-CoA + Phosphate <-> Acetyl phosphate + Coenzyme A in the cytosol. Phosphotransacetylase (EC 2.3.1.8), encoded by WP_006331277.1.
- Acetate + ATP + Coenzyme A -> Acetyl-CoA + AMP + Diphosphate in the cytosol. Acetyl-CoA synthetase (EC 6.2.1.1), encoded by WP_006329156.1 or WP_006330888.1 or WP_006331116.1 or WP_006337186.1 or WP_006339352.1 or (WP_006331116.1 and WP_006334227.1).
- Acetaldehyde + Coenzyme A + Nicotinamide adenine dinucleotide <-> Acetyl-CoA + H+ + Nicotinamide adenine dinucleotide - reduced in the cytosol. Acetaldehyde dehydrogenase (acetylating) (EC 1.2.1.10), encoded by WP_006336809.1.
- Acetate + Succinyl-CoA <-> Acetyl-CoA + Succinate in the cytosol. Succinyl-CoA:acetate CoA transferase (EC 2.8.3.18), encoded by WP_006333807.1.
- Acetol + H+ + Nicotinamide adenine dinucleotide phosphate - reduced -> (S)-Propane-1,2-diol + Nicotinamide adenine dinucleotide phosphate in the cytosol. Aldose reductase (acetol), no gene assigned.
- Flavin adenine dinucleotide oxidized + L-Malate -> Flavin adenine dinucleotide reduced + Oxaloacetate in the cytosol. (S)-Malate:(acceptor) oxidoreductase (EC 1.1.5.4), encoded by WP_040530064.1.
- H+ + Oxaloacetate -> CO2 + Pyruvate in the cytosol. Oxaloacetate decarboxylase (EC 4.1.1.3), encoded by WP_006334944.1.
- Coenzyme A + Pyruvate -> Acetyl-CoA + Formate in the cytosol. Pyruvate formate lyase (EC 2.3.1.54), encoded by WP_006339557.1 or (WP_006339556.1 and WP_006339557.1).
- Coenzyme A + H+ + Pyruvate + Flavodoxin (oxidized) - obsolete -> Acetyl-CoA + CO2 + Flavodoxin (reduced) - obsolete in the cytosol. Pyruvate flavodoxin oxidoreductase (EC 1.2.7.-, 1.2.7.1), encoded by WP_006338139.1 and WP_006338204.1.
- H+ + Pyruvate -> Acetaldehyde + CO2 in the cytosol. Pyruvate decarboxylase (EC 4.1.1.1), encoded by WP_006334582.1.
- Acetaldehyde + H+ + Nicotinamide adenine dinucleotide - reduced -> Ethanol + Nicotinamide adenine dinucleotide in the cytosol. Alcohol dehydrogenase  reverse rxn  acetaldehyde   ethanol (EC 1.1.1.71), encoded by WP_006330064.1 or WP_006337589.1.
- Ethanol + Nicotinamide adenine dinucleotide <-> Acetaldehyde + H+ + Nicotinamide adenine dinucleotide - reduced in the cytosol. Alcohol dehydrogenase (ethanol) (EC 1.1.1.71), encoded by WP_006329490.1 or WP_006329882.1 or WP_006330064.1 or WP_006334582.1 or WP_006337589.1 or WP_040529774.1.
- Reduced glutathione + D-Lactaldehyde + Nicotinamide adenine dinucleotide <-> H+ + (R)-S-Lactoylglutathione + Nicotinamide adenine dinucleotide - reduced in the cytosol. D-Lactaldehyde NAD+ oxidoreductase (glutathione-formylating), encoded by WP_006334582.1.
- L-Lactate + 2 Ferricytochrome c -> Pyruvate + 2 Ferrocytochrome c C42H53FeN8O6S2 in the cytosol. L LACD, encoded by WP_006332455.1.

Genes: WP_006336809.1, WP_006331276.1, WP_006334375.1, WP_006329156.1, WP_006330888.1, WP_006331116.1, WP_006337186.1, WP_006339352.1, WP_006334227.1, WP_006330064.1, WP_006337589.1, WP_006329490.1, WP_006329882.1, WP_006334582.1, WP_040529774.1, WP_040530064.1, WP_006332455.1, WP_006334944.1, WP_006339557.1, WP_006339556.1, WP_006338139.1, WP_006338204.1, WP_006331277.1, WP_006333807.1